Peptide metabolism in Bifidobacterium adolescentis ERR1203960
Subsystem of AGORA2 Bifidobacterium adolescentis ERR1203960, a genome-scale metabolic model of Bifidobacterium adolescentis ERR1203960, version 2.01. It holds 18 reactions and 3 genes.

1. Hydrolysis of L-alanyl-L-aspartate, EC 3.4.11.23
   L-alanyl-L-aspartate + H2O ⇌ L-alanine + L-aspartate  (cytosol)
   Genes: ERR1203960.contigs.RAST.CDS.562 or ERR1203960.contigs.RAST.CDS.181 or ERR1203960.contigs.RAST.CDS.1807 or ERR1203960.contigs.RAST.CDS.1807

2. Hydrolysis of L-alanyl-L-glutamine, EC 3.4.11.23
   L-alanyl-L-glutamine + H2O ⇌ L-alanine + L-glutamine  (cytosol)
   Genes: ERR1203960.contigs.RAST.CDS.562 or ERR1203960.contigs.RAST.CDS.181 or ERR1203960.contigs.RAST.CDS.1807 or ERR1203960.contigs.RAST.CDS.1807

3. Hydrolysis of L-alanyl-L-glutamate, EC 3.4.11.23
   L-alanyl-L-glutamate + H2O ⇌ L-alanine + L-glutamate  (cytosol)
   Genes: ERR1203960.contigs.RAST.CDS.562 or ERR1203960.contigs.RAST.CDS.181 or ERR1203960.contigs.RAST.CDS.1807 or ERR1203960.contigs.RAST.CDS.1807

4. Hydrolysis of L-alanylglycine, EC 3.4.11.23
   L-alanylglycine + H2O ⇌ L-alanine + Glycine  (cytosol)
   Genes: ERR1203960.contigs.RAST.CDS.562 or ERR1203960.contigs.RAST.CDS.181 or ERR1203960.contigs.RAST.CDS.1807 or ERR1203960.contigs.RAST.CDS.1807

5. Hydrolysis of L-alanyl-L-histidine, EC 3.4.11.23
   L-alanyl-L-histidine + H2O ⇌ L-alanine + L-histidine  (cytosol)
   Genes: ERR1203960.contigs.RAST.CDS.562 or ERR1203960.contigs.RAST.CDS.181 or ERR1203960.contigs.RAST.CDS.1807 or ERR1203960.contigs.RAST.CDS.1807

6. Hydrolysis of L-alanyl-L-leucine, EC 3.4.11.23
   L-alanyl-L-leucine + H2O ⇌ L-alanine + L-leucine  (cytosol)
   Genes: ERR1203960.contigs.RAST.CDS.562 or ERR1203960.contigs.RAST.CDS.181 or ERR1203960.contigs.RAST.CDS.1807 or ERR1203960.contigs.RAST.CDS.1807

7. Hydrolysis of L-alanyl-L-threonine, EC 3.4.11.23
   L-alanyl-L-threonine + H2O ⇌ L-alanine + L-threonine  (cytosol)
   Genes: ERR1203960.contigs.RAST.CDS.562 or ERR1203960.contigs.RAST.CDS.181 or ERR1203960.contigs.RAST.CDS.1807 or ERR1203960.contigs.RAST.CDS.1807

8. Hydrolysis of L-methionyl-L-alanine, EC 3.4.11.23
   H2O + L-methionyl-L-alanine ⇌ L-alanine + L-methionine  (cytosol)
   Genes: ERR1203960.contigs.RAST.CDS.562 or ERR1203960.contigs.RAST.CDS.181 or ERR1203960.contigs.RAST.CDS.1807 or ERR1203960.contigs.RAST.CDS.1807

9. Hydrolysis of Glycyl-L-methionine, EC 3.4.11.23
   Glycyl-L-methionine + H2O ⇌ Glycine + L-methionine  (cytosol)
   Genes: ERR1203960.contigs.RAST.CDS.562 or ERR1203960.contigs.RAST.CDS.181 or ERR1203960.contigs.RAST.CDS.1807 or ERR1203960.contigs.RAST.CDS.1807

10. Hydrolysis of Glycyl-L-asparagine, EC 3.4.11.23
   Glycyl-L-asparagine + H2O ⇌ L-asparagine + Glycine  (cytosol)
   Genes: ERR1203960.contigs.RAST.CDS.562 or ERR1203960.contigs.RAST.CDS.181 or ERR1203960.contigs.RAST.CDS.1807 or ERR1203960.contigs.RAST.CDS.1807

11. Hydrolysis of Glycyl-L-aspartate, EC 3.4.11.23
   Glycyl-L-aspartate + H2O ⇌ L-aspartate + Glycine  (cytosol)
   Genes: ERR1203960.contigs.RAST.CDS.562 or ERR1203960.contigs.RAST.CDS.181 or ERR1203960.contigs.RAST.CDS.1807 or ERR1203960.contigs.RAST.CDS.1807

12. Hydrolysis of Glycyl-L-glutamine, EC 3.4.11.23
   Glycyl-L-glutamine + H2O ⇌ L-glutamine + Glycine  (cytosol)
   Genes: ERR1203960.contigs.RAST.CDS.562 or ERR1203960.contigs.RAST.CDS.181 or ERR1203960.contigs.RAST.CDS.1807 or ERR1203960.contigs.RAST.CDS.1807

13. Hydrolysis of Glycyl-L-glutamate, EC 3.4.11.23
   Glycyl-L-glutamate + H2O ⇌ L-glutamate + Glycine  (cytosol)
   Genes: ERR1203960.contigs.RAST.CDS.562 or ERR1203960.contigs.RAST.CDS.181 or ERR1203960.contigs.RAST.CDS.1807 or ERR1203960.contigs.RAST.CDS.1807

14. Hydrolysis of Glycylleucine, EC 3.4.11.2
   Glycylleucine + H2O ⇌ Glycine + L-leucine  (cytosol)
   Genes: ERR1203960.contigs.RAST.CDS.562 or ERR1203960.contigs.RAST.CDS.181 or ERR1203960.contigs.RAST.CDS.1807 or ERR1203960.contigs.RAST.CDS.1807

15. Hydrolysis of Glycylphenylalanine, EC 3.4.11.2
   Glycylphenylalanine + H2O ⇌ Glycine + L-phenylalanine  (cytosol)
   Genes: ERR1203960.contigs.RAST.CDS.562 or ERR1203960.contigs.RAST.CDS.181 or ERR1203960.contigs.RAST.CDS.1807 or ERR1203960.contigs.RAST.CDS.1807

16. Hydrolysis of Prolylglycine, EC 3.4.13.18
   Glycylproline + H2O ⇌ Glycine + L-proline  (cytosol)
   Genes: ERR1203960.contigs.RAST.CDS.562 or ERR1203960.contigs.RAST.CDS.181 or ERR1203960.contigs.RAST.CDS.1807 or ERR1203960.contigs.RAST.CDS.1807

17. Hydrolysis of Glycyl-L-tyrosine, EC 3.4.11.23
   Glycyl-L-tyrosine + H2O ⇌ Glycine + L-tyrosine  (cytosol)
   Genes: ERR1203960.contigs.RAST.CDS.562 or ERR1203960.contigs.RAST.CDS.181 or ERR1203960.contigs.RAST.CDS.1807 or ERR1203960.contigs.RAST.CDS.1807

18. Gly-Cys aminopeptidase
   Gly-Cys + H2O → L-cysteine + Glycine  (cytosol)
   Genes: ERR1203960.contigs.RAST.CDS.562 or ERR1203960.contigs.RAST.CDS.181 or ERR1203960.contigs.RAST.CDS.1807 or ERR1203960.contigs.RAST.CDS.1807

Genes: ERR1203960.contigs.RAST.CDS.562, ERR1203960.contigs.RAST.CDS.181, ERR1203960.contigs.RAST.CDS.1807